Upstream protein: Ca11
Organism: Mus musculus (translated from human by orthology)
Modification: phosphorylation
Evidence: text mining, prediction, high-throughput screens or automatic expansion of pathway diagrams; not curated as such by hand; the effect may be indirect
Protein name: Carbonic anhydrase-related protein 11

Proteins and sites reported downstream:
Tp53: Ser23 [Sparser; PMID 26673821]